Organism: Syphacia muris. Proteins placed by automatic annotation (unreviewed entries).

Sub-pathway: sn-glycerol 3-phosphate from glycerol
Step 1 of 1: glycerol kinase (EC 2.7.1.30). Genes: A0A0N5AME3
  glycerol + ATP = sn-glycerol 3-phosphate + ADP + H(+) [RHEA:21644]

Pathway: glycerol degradation via glycerol kinase pathway (polyol metabolism) in Syphacia muris.
